EMBL GEMs Parabacteroides chartae DSM 24967: genome-scale metabolic model of Parabacteroides chartae DSM 24967
Built automatically with CarveMe from the RefSeq genome (Machado et al. 2018, PMID 30192979).

The model has 1473 reactions, 1077 metabolites and 619 genes. Metabolites by compartment: cytosol 743, periplasm 183, extracellular space 151.
The model file names no subsystems; reactions are grouped by the subsystem or pathway that their identifiers have in BiGG, VMH, KEGG or MetaCyc, so a group may be only a fragment of its pathway.

Subsystems (reactions, genes):
- Exchange and demand reactions: 149, 0
- Glycerophospholipid metabolism: 132, 14
- Cell Envelope Biosynthesis: 117, 37
- Cofactor and Prosthetic Group Biosynthesis: 115, 88
- Transport, Inner Membrane: 92, 31
- Nucleotide Salvage Pathway: 89, 34
- Alternate Carbon Metabolism: 71, 75
- Transport, Outer Membrane Porin: 64, 4
- Transport: 62, 48
- Lipopolysaccharide Biosynthesis / Recycling: 48, 21
- Transport, extracellular: 41, 21
- Inorganic Ion Transport and Metabolism: 26, 16
- Purine and Pyrimidine Biosynthesis: 23, 23
- Tyrosine, Tryptophan, and Phenylalanine Metabolism: 23, 25
- Transport, Outer Membrane: 19, 10
- Murein Recycling: 19, 12
- Arginine and proline metabolism: 19, 15
- Membrane Lipid Metabolism: 17, 9
- Methionine Metabolism: 17, 11
- Folate Metabolism: 17, 12
- Reactions with no subsystem: 17, 13
- Valine, leucine, and isoleucine metabolism: 15, 11
- Histidine metabolism: 15, 12
- Glycolysis / Gluconeogenesis: 15, 21
- Threonine and Lysine Metabolism: 13, 11
- Pentose phosphate pathway: 13, 10
- Murein Biosynthesis: 12, 7
- Cysteine Metabolism: 9, 13
- Oxidative Phosphorylation: 9, 13
- Glycine and Serine Metabolism: 9, 8
- 4 hydroxyphenylacetate catabolism: 8, 3
- Citric Acid Cycle: 8, 8
- Amino Acid Metabolism: 8, 7
- Pyruvate metabolism: 7, 10
- Alanine and Aspartate Metabolism: 7, 10
- Vitamins and Cofactor Biosynthesis: 6, 4
- Mannan Metabolism: 6, 2
- Glutamate metabolism: 6, 7
- NAD Metabolism: 6, 4
- Nitrogen metabolism: 5, 4
- Lysine biosynthesis: 4, 3
- TCA cycle: 4, 5
- Central Metabolism: 4, 7
- Galactose metabolism: 4, 2
- Xylan Metabolism: 4, 2
- Anaplerotic Reactions: 4, 4
- Fatty Acid Degradation: 3, 2
- Nucleotide Metabolism: 3, 3
- Carbohydrates and related molecules: 3, 2
- Purine metabolism: 3, 1
- Methylglyoxal Metabolism: 3, 4
- Fatty acid activation: 3, 2
- Fatty Acid Metabolism: 3, 0
- Fructose and mannose metabolism: 3, 2
- Glycine, serine, alanine, and threonine metabolism: 3, 3
- Amino acids and related molecules: 3, 3
- Tyrosine metabolism: 2, 1
- Lipids: 2, 1
- Propanoate metabolism: 2, 3
- Glycerolipid metabolism: 2, 2
- Starch and sucrose metabolism: 2, 3
- Pyrimidine metabolism: 2, 2
- Riboflavin metabolism: 2, 1
- Polyprenyl Metabolism: 2, 1
- Energy Metabolism: 2, 1
- Glucan Metabolism: 2, 3
- Nitrite metabolism: 2, 2
- Laminarine Metabolism: 2, 3
- Biomass and maintenance functions: 2, 3
- Respiration: 2, 1
- Ubiquinone and other terpenoid-quinone biosynthesis: 1, 1
- Pentose and glucuronate interconversions: 1, 1
- Nucleotides: 1, 1
- Coenzymes and prosthetic groups: 1, 1
- IMP Biosynthesis: 1, 1
- Tryptophan metabolism: 1, 0
- Phenylalanine, tyrosine and tryptophan biosynthesis: 1, 2
- Urea cycle/amino group metabolism: 1, 1
- Alternate Carbon and Nitrogen source, Amines and Polyamines Metabolism: 1, 1
- Folate biosynthesis: 1, 2
- Pyrimidine catabolism: 1, 1
- Phosphate and sulfur: 1, 0
- Membrane bioenergetics: 1, 1
- Respiratory chain: 1, 2
- Glycine, serine and threonine metabolism: 1, 0
- One carbon pool by folate: 1, 2
- Glyoxylate Metabolism: 1, 0
- Calvin cycle/Pentose phosphate pathway: 1, 1
- Glutathione metabolism: 1, 2
- Butanoate metabolism: 1, 0
- Terpenoid backbone biosynthesis: 1, 1
- Inositol phosphate metabolism: 1, 1
- Nicotinate and nicotinamide metabolism: 1, 1
- Nitrate Reduction Pathway: 1, 0
- Arabinogalactan biosynthesis: 1, 1
- Aromatic Acid Breakdown: 1, 1
- Vitamin B6 metabolism: 1, 1
- Pyridoxine Metabolism: 1, 1
- Raffinose Metabolism: 1, 1
- Secondary transporters: 1, 1
- Glycogen and sucrose metabolism: 1, 1
- Oxidoreduction of electron transfer metabolites: 1, 0
- FUM transport: 1, 1
- Lipopolysaccharide biosynthesis: 1, 1
- Cofactor and Prosthetic Group Metabolism: 1, 2
- Thiamine metabolism: 1, 1
- Aminosugar metabolism: 1, 1

Biomass reaction Biomass reaction: 0.000215957 10-Formyltetrahydrofolate + 0.497466 L-Alanine + 0.000215957 S-Adenosyl-L-methionine + 0.286451 L-Arginine + 0.233442 L-Asparagine + 0.233442 L-Aspartate + 52.4155 ATP + 0.00504062 Calcium + 0.00504062 Chloride + 0.000557809 Coenzyme A + 9.68419e-05 Co2+ + 0.129292 CTP + 0.000686609 Cu2+ + 0.0886878 L-Cysteine + 0.0253397 DATP + 0.0261638 DCTP + 0.0261638 DGTP + 0.0253397 DTTP + 0.000215957 Flavin adenine dinucleotide oxidized + 0.00650293 Fe2+ + 0.00756142 Fe3+ + 0.254849 L-Glutamine + 0.254849 L-Glutamate + 0.59329 Glycine + 0.208303 GTP + 47.0666 H2O + 0.0917461 L-Histidine + 0.281354 L-Isoleucine + 0.189029 Potassium + 0.436303 L-Leucine + 0.332324 L-Lysine + 0.148832 L-Methionine + 0.00840103 Magnesium + 0.000215957 5,10-Methylenetetrahydrofolate + 0.000669178 Mn2+ + 9.68419e-05 Menaquinol 8 + 0.00177318 Nicotinamide adenine dinucleotide + 0.000432883 Nicotinamide adenine dinucleotide phosphate + 0.179414 L-Phenylalanine + 0.214074 L-Proline + 0.000215957 Pyridoxal 5'-phosphate + 0.000215957 Riboflavin + 0.208977 L-Serine + 0.004201 Sulfate + 0.000215957 5,6,7,8-Tetrahydrofolate + 0.000215957 Thiamine diphosphate + 0.245675 L-Threonine + 0.0550478 L-Tryptophan + 0.133541 L-Tyrosine + 0.0968419 Undecaprenyl-diphospho-N-acetylmuramoyl-(N-acetylglucosamine)-L-ala-D-glu-meso-2,6-diaminopimeloyl-D-ala-D-ala + 0.139553 UTP + 0.409798 L-Valine + 0.000330231 Zinc => 52.2462 ADP + 52.2462 H+ + 52.242 Phosphate + 0.749462 Diphosphate